Flp/Tad pili in Parazoarcus communis TSPY31

Genome GCF_003111645.1 (Betaproteobacteria); 1 of 12 orthologous groups present.

- TadD, Flp/Tad pilus assembly pilotin TadD, contains TPR repeats (COG5010): CEW83_RS11165 (WP_108949407.1, 569 aa), CEW83_RS12000 (WP_159099451.1, 935 aa)
Not found in this genome: CpaA (COG4960), CpaB (COG3745), CpaC (COG4964), CpaE (COG4963), CpaF (COG4962), Flp (COG3847), RcpB (COG6008), TadB (COG4965), TadC (COG2064), TadE (COG4961), TadF (COG6007)
